Carbohydrate-active enzymes of one genome, by CAZy family (locus or protein name [GenBank protein]).
Glycoside Hydrolases (GH) in 37 proteins; GlycosylTransferases (GT) in 24 proteins; Carbohydrate Esterases (CE) in 2 proteins; Carbohydrate-Binding Modules (CBM) in 7 proteins

GH1 (4): LAE52_08195 [UAY46204.1]; LAE52_08140 [UAY46195.1]; LAE52_08125 [UAY46192.1]; LAE52_09395 [UAY46422.1]
GH2 (1): LAE52_04400 [UAY47784.1]
GH4 (1): LAE52_11205 [UAY46746.1]
GH8 (1): LAE52_08005 [UAY46171.1]
GH13 (4): LAE52_07055 (TreC) [UAY46001.1]; LAE52_04475 (GtfA) [UAY47799.1]; LAE52_01485 [UAY48231.1]; LAE52_12290 [UAY46935.1]
GH25 (8): LAE52_06870 [UAY45969.1]; LAE52_09955 [UAY46526.1]; LAE52_03140 [UAY47574.1]; LAE52_04775 [UAY47849.1]; LAE52_12580 [UAY46980.1]; LAE52_06445 [UAY48147.1]; LAE52_05960 [UAY48063.1]; LAE52_05240 [UAY47934.1]
GH31 (2): LAE52_00860 [UAY47197.1]; LAE52_11900 [UAY46865.1]
GH32 (1): LAE52_02285 [UAY47448.1]
GH36 (1): LAE52_04470 [UAY47798.1]
GH38 (2): LAE52_11260 [UAY46756.1]; LAE52_11285 [UAY46760.1]
GH42 (1): LAE52_04415 [UAY47787.1]
GH65 (1): LAE52_12280 [UAY46933.1]
GH73 (3): LAE52_10435 [UAY46614.1]; LAE52_09125 [UAY46373.1]; LAE52_01090 [UAY47238.1]
GH125 (1): LAE52_11310 [UAY48312.1]
GH170 (3): LAE52_12495 [UAY46965.1]; LAE52_03205 [UAY47583.1]; LAE52_05995 [UAY48070.1]
GHnc (1): LAE52_05865 [UAY48044.1]
GT1 (1): LAE52_11445 (fragment) [UAY46789.1]
GT2 (6): LAE52_08010 [UAY46172.1]; LAE52_08605 [UAY46283.1]; LAE52_00770 [UAY47182.1]; LAE52_11410 [UAY46783.1]; LAE52_11430 (fragment) [UAY48313.1]; LAE52_00665 [UAY48219.1]
GT4 (5): LAE52_10490 [UAY46623.1]; LAE52_11440 [UAY46788.1]; LAE52_11455 [UAY46790.1]; LAE52_02680 [UAY47495.1]; LAE52_02685 [UAY47496.1]
GT8 (3): LAE52_00505 [UAY47137.1]; LAE52_00525 [UAY47139.1]; LAE52_02115 (fragment) [UAY47420.1]
GT26 (1): LAE52_10495 [UAY46624.1]
GT28 (1): LAE52_08495 (MurG) [UAY46262.1]
GT32 (1): LAE52_10450 [UAY46616.1]
GT51 (2): LAE52_06720 [UAY48198.1]; LAE52_03455 [UAY47624.1]
GT101 (2): LAE52_02175 (fragment) [UAY47429.1]; LAE52_02180 (fragment) [UAY47430.1]
GT119 (2): LAE52_08360 [UAY46236.1]; LAE52_08760 [UAY46309.1]
CE9 (2): LAE52_00865 (NagA) [UAY47198.1]; LAE52_04235 (NagA) [UAY47759.1]
CBM34+GH13 (1): LAE52_12285 [UAY46934.1]
CBM41+CBM48+GH13 (1): LAE52_04595 (PulA) [UAY47820.1]
CBM50 (4): LAE52_07425 [UAY46064.1]; LAE52_05870 [UAY48045.1]; LAE52_05805 [UAY48032.1]; LAE52_03065 [UAY47561.1]

The entry described above is Lactobacillus crispatus Lc1226.